L-cysteine biosynthesis in Penicillium ucsense

Class: Amino-acid biosynthesis. Proteins placed by automatic annotation (unreviewed entries).

Sub-pathway: L-cysteine from L-homocysteine and L-serine
Step 1 of 2: cystathionine beta-synthase (EC 4.2.1.22). Genes: PECM_006280 (A0A8J8W9S1)
  L-homocysteine + L-serine = L,L-cystathionine + H2O [RHEA:10112]
